One subsystem of EMBL GEMs Anaplasma marginale str Florida, a genome-scale metabolic model of Anaplasma marginale str Florida: 26 reactions and 7 genes.
The model file names no subsystems; reactions are grouped by the subsystem or pathway that their identifiers have in BiGG, VMH, KEGG or MetaCyc, so a group may be only a fragment of its pathway.

1. Acetoacetate transport via proton symport
   Acetoacetate [extracellular space] + H+ [extracellular space] ⇌ Acetoacetate [cytosol] + H+ [cytosol]

2. Acetaldehyde reversible transport
   Acetaldehyde [extracellular space] ⇌ Acetaldehyde [cytosol]
   Genes: none (spontaneous)

3. Alpha ketoglutaratemalate transporter
   2-Oxoglutarate [cytosol] + L-Malate [extracellular space] ⇌ L-Malate [cytosol] + 2-Oxoglutarate [extracellular space]

4. L alanine reversible transport via proton symport
   L-Alanine [extracellular space] + H+ [extracellular space] ⇌ L-Alanine [cytosol] + H+ [cytosol]
   Genes: WP_010265232.1

5. Alanine-Sodium symporter
   L-Alanine [extracellular space] + Sodium [extracellular space] → L-Alanine [cytosol] + Sodium [cytosol]
   Genes: WP_010265232.1

6. D arabinose reversible transport
   D Arabinose [extracellular space] ⇌ D Arabinose [cytosol]

7. Benzoate transport (diffusion)
   Benzoate [extracellular space] ⇌ Benzoate [cytosol]
   Genes: none (spontaneous)

8. CO2 transporter via diffusion
   CO2 [extracellular space] ⇌ CO2 [cytosol]
   Genes: none (spontaneous)

9. Glycolate transport via proton symport, reversible
   Glycolate [extracellular space] + H+ [extracellular space] ⇌ Glycolate [cytosol] + H+ [cytosol]

10. Glycine reversible transport via proton symport
   Glycine [extracellular space] + H+ [extracellular space] ⇌ Glycine [cytosol] + H+ [cytosol]
   Genes: WP_010265232.1

11. Guanine transport
   Guanine [extracellular space] ⇌ Guanine [cytosol]

12. H2O transport via diffusion
   H2O [extracellular space] ⇌ H2O [cytosol]
   Genes: none (spontaneous)

13. H2St
   Hydrogen sulfide [extracellular space] ⇌ Hydrogen sulfide [cytosol]
   Genes: none (spontaneous)

14. Potassium reversible transport  via proton symport
   H+ [extracellular space] + Potassium [extracellular space] → H+ [cytosol] + Potassium [cytosol]
   Genes: WP_010266675.1 or WP_010268567.1

15. L lysine reversible transport via proton symport
   H+ [extracellular space] + L-Lysine [extracellular space] → H+ [cytosol] + L-Lysine [cytosol]

16. L methionine reversible transport via proton symport
   H+ [extracellular space] + L-Methionine [extracellular space] ⇌ H+ [cytosol] + L-Methionine [cytosol]

17. Sodium proton antiporter  HNA is 11
   Sodium [cytosol] + H+ [extracellular space] → H+ [cytosol] + Sodium [extracellular space]
   Genes: WP_010265097.1 or WP_010266785.1 or WP_023386572.1

18. Ammonia reversible transport
   Ammonium [extracellular space] ⇌ Ammonium [cytosol]
   Genes: none (spontaneous)

19. O2 transport  diffusion
   O2 [extracellular space] ⇌ O2 [cytosol]
   Genes: none (spontaneous)

20. Orntithine reversible transport in via proton symport
   H+ [extracellular space] + Ornithine [extracellular space] → H+ [cytosol] + Ornithine [cytosol]

21. Orotic acid transport inout via proton symporter
   H+ [extracellular space] + Orotate [extracellular space] → H+ [cytosol] + Orotate [cytosol]

22. Pantothenate reversible transport via proton symport
   H+ [extracellular space] + (R)-Pantothenate [extracellular space] ⇌ H+ [cytosol] + (R)-Pantothenate [cytosol]

23. L proline reversible transport via proton symport
   H+ [extracellular space] + L-Proline [extracellular space] ⇌ H+ [cytosol] + L-Proline [cytosol]
   Genes: WP_010266850.1

24. SO4t4 2
   2 Sodium [extracellular space] + Sulfate [extracellular space] → 2 Sodium [cytosol] + Sulfate [cytosol]

25. Succinate transport via proton symport
   H+ [extracellular space] + Succinate [extracellular space] ⇌ H+ [cytosol] + Succinate [cytosol]

26. Uracil transport via facilated diffusion
   Uracil [extracellular space] ⇌ Uracil [cytosol]

Subsystem: Transport, extracellular